Elizabethkingia anophelis 346-72

Carbohydrate-active enzymes of this genome, by CAZy family (locus or protein name [GenBank protein]).
Taxonomy ID: 1117645
Lineage: cellular organisms; Bacteria; Pseudomonadati; FCB group; Bacteroidota/Chlorobiota group; Bacteroidota; Flavobacteriia; Flavobacteriales; Weeksellaceae; Elizabethkingia
Glycoside Hydrolases (GH) in 65 proteins; GlycosylTransferases (GT) in 41 proteins; Polysaccharide Lyases (PL) in 3 proteins; Carbohydrate Esterases (CE) in 3 proteins; Carbohydrate-Binding Modules (CBM) in 11 proteins

GH1
  J2N98_03225 [UTG47085.1]
GH2
  J2N98_02135 [UTG46878.1]
  J2N98_07490 [UTG48297.1]
  J2N98_06840 [UTG47748.1]
  J2N98_14810 [UTG48343.1]
GH3
  J2N98_06495 [UTG47684.1]
  J2N98_05125 [UTG47441.1]
  J2N98_03360 [UTG47110.1]
  J2N98_14380 [UTG45562.1]
  J2N98_05825 (BglX) [UTG47564.1]
GH5+CBM6
  J2N98_01205 [UTG46710.1]
GH13
  J2N98_06915 [UTG47763.1]
  J2N98_14930 [UTG45666.1]
GH16
  J2N98_16320 [UTG45934.1]
GH18
  J2N98_12780 [UTG45262.1]
  J2N98_04845 [UTG47388.1]
  J2N98_12775 [UTG45261.1]
  J2N98_06855 [UTG47751.1]
  J2N98_15845 [UTG45847.1]
GH18+CE4+GT2
  J2N98_00995 [UTG46672.1]
GH19
  J2N98_18780 [UTG46387.1]
  J2N98_12605 [UTG45228.1]
GH20
  J2N98_16745 [UTG46014.1]
  J2N98_14750 [UTG45633.1]
  J2N98_10725 [UTG44876.1]
  J2N98_01360 [UTG46735.1]
GH23
  J2N98_16200 [UTG48348.1]
GH25
  J2N98_12245 [UTG45159.1]
GH27
  J2N98_15880 [UTG45854.1]
GH29
  J2N98_14820 [UTG45645.1]
  J2N98_19090 [UTG46446.1]
  J2N98_03365 [UTG47111.1]
  J2N98_09480 [UTG44644.1]
  J2N98_06020 [UTG47599.1]
  J2N98_02130 [UTG46877.1]
GH29+CBM32
  J2N98_03475 [UTG47131.1]
GH31+CBM32
  J2N98_18155 [UTG46272.1]
GH35
  J2N98_07310 [UTG47829.1]
GH36
  J2N98_15910 [UTG48346.1]
GH37
  J2N98_01705 [UTG46795.1]
GH43+CBM32
  J2N98_18425 [UTG46323.1]
GH63
  J2N98_18015 [UTG46245.1]
GH65
  J2N98_01760 [UTG46806.1]
GH73
  J2N98_02085 [UTG46869.1]
GH73+CBM50+CBM50
  J2N98_12510 [UTG45212.1]
GH88
  J2N98_15930 [UTG45863.1]
GH89
  J2N98_06430 [UTG47671.1]
GH92
  J2N98_11475 [UTG45013.1]
  J2N98_17840 [UTG46213.1]
  J2N98_06445 [UTG47674.1]
GH95
  J2N98_06810 [UTG47742.1]
  J2N98_12925 [UTG45291.1]
GH97
  J2N98_18020 [UTG46246.1]
  J2N98_08130 [UTG47985.1]
GH109
  J2N98_01940 [UTG46841.1]
GH123
  J2N98_14735 [UTG45630.1]
GH125
  J2N98_17885 [UTG46222.1]
GH130
  J2N98_00085 [UTG46499.1]
  J2N98_00520 [UTG46583.1]
GH144
  J2N98_05830 [UTG47565.1]
GH154
  J2N98_15240 [UTG45728.1]
GH171
  J2N98_13965 [UTG45488.1]
GHnc
  J2N98_07185 [UTG47805.1]
GT1
  J2N98_11170 [UTG44960.1]
GT2
  J2N98_05675 [UTG47540.1]
  J2N98_03100 [UTG47062.1]
  J2N98_05690 [UTG47542.1]
  J2N98_05680 [UTG47541.1]
  J2N98_18660 [UTG46364.1]
  J2N98_10785 [UTG48320.1]
  J2N98_15905 [UTG45859.1]
  J2N98_04095 [UTG47249.1]
  J2N98_02180 [UTG46887.1]
  J2N98_10315 [UTG44801.1]
  J2N98_10770 [UTG44885.1]
  J2N98_10745 [UTG44880.1]
  J2N98_17945 [UTG46233.1]
  J2N98_05665 [UTG47538.1]
  J2N98_05695 [UTG47543.1]
GT4
  J2N98_02015 [UTG46855.1]
  J2N98_05700 [UTG47544.1]
  J2N98_18670 [UTG46366.1]
  J2N98_06500 (BshA) [UTG47685.1]
  J2N98_05655 [UTG47536.1]
  J2N98_10775 [UTG44886.1]
  J2N98_05530 [UTG47513.1]
  J2N98_05640 [UTG48282.1]
  J2N98_05645 [UTG47534.1]
GT5
  J2N98_17900 [UTG46224.1]
  J2N98_05380 (fragment) [UTG47486.1]
GT8
  J2N98_05685 [UTG48283.1]
GT19
  J2N98_11030 (LpxB) [UTG44933.1]
GT28
  J2N98_09875 (MurG) [UTG44719.1]
GT30
  J2N98_10890 [UTG48321.1]
GT32
  J2N98_12295 [UTG45169.1]
  J2N98_04295 [UTG47287.1]
GT35
  J2N98_14715 (GlgP) [UTG45626.1]
GT51
  J2N98_02445 (MtgA) [UTG46939.1]
  J2N98_08940 [UTG48143.1]
GT119
  J2N98_09285 (RodA) [UTG48204.1]
  J2N98_09870 [UTG44718.1]
GT129
  J2N98_05660 [UTG47537.1]
GTnc
  J2N98_05085 [UTG47436.1]
PL8
  J2N98_04935 [UTG47406.1]
  J2N98_04940 [UTG47407.1]
PL35
  J2N98_04915 [UTG47402.1]
CE11
  J2N98_03680 [UTG47172.1]
CE14
  J2N98_10940 (Bshb1) [UTG44917.1]
CBM13
  J2N98_17540 [UTG46156.1]
CBM20+CBM20+GH77
  J2N98_11160 [UTG44958.1]
CBM32
  J2N98_16660 [UTG45998.1]
CBM48+GH13
  J2N98_17895 (GlgB) [UTG48369.1]
CBM50+CBM50+CBM50+CBM50
  J2N98_08020 [UTG47965.1]
CBMnc
  J2N98_06865 [UTG47753.1]